# Folate transport and metabolism - Halopseudomonas phragmitis
KEGG pathway ppha04981
Organism: Halopseudomonas phragmitis (Prokaryotes > Bacteria > other Gammaproteobacteria > Halopseudomonas)
Projected from a reference pathway through KEGG orthologs, so not all of it need apply to this organism.
Only part of this genome's gene assignments is listed here.
Class: Organismal Systems > Digestive system

## Genes
BVH74_07535: diacylglycerol kinase [K00287; EC 1.5.1.3]
glyA (BVH74_00640): glycine hydroxymethyltransferase [K00600; EC 2.1.2.1]
